Pentose phosphate pathway in Flavobacterium cauense R2A-7

Class: Carbohydrate degradation. Proteins placed by automatic annotation (unreviewed entries).

Sub-pathway: D-glyceraldehyde 3-phosphate and beta-D-fructose 6-phosphate from D-ribose 5-phosphate and D-xylulose 5-phosphate (non-oxidative stage)
Step 2 of 3: transaldolase (EC 2.2.1.2). Genes: tal (IP98_00424, V6RWQ3)
  D-sedoheptulose 7-phosphate + D-glyceraldehyde 3-phosphate = D-erythrose 4-phosphate + beta-D-fructose 6-phosphate [RHEA:17053]
